MapMan bin: Carbohydrate metabolism > nucleotide sugar biosynthesis > GDP-L-fucose biosynthesis
Species: Glycine max
Database: MapMan bin assignment (PLAZA 5.0)
Identifier: 3.13.2
Parent bin: Carbohydrate metabolism > nucleotide sugar biosynthesis
Child terms with annotated genes: Carbohydrate metabolism > nucleotide sugar biosynthesis > GDP-L-fucose biosynthesis > de novo biosynthesis (4); Carbohydrate metabolism > nucleotide sugar biosynthesis > GDP-L-fucose biosynthesis > salvage biosynthesis (2)

Carbohydrate metabolism > nucleotide sugar biosynthesis > GDP-L-fucose biosynthesis > de novo biosynthesis (4):
- LOC100777692 (GDP-mannose 4,6 dehydratase 1)
- LOC100793356 (putative GDP-L-fucose synthase 2)
- LOC100797782 (GDP-mannose 4,6 dehydratase 1)
- LOC100776301 (putative GDP-L-fucose synthase 2-like)

Carbohydrate metabolism > nucleotide sugar biosynthesis > GDP-L-fucose biosynthesis > salvage biosynthesis (2):
- LOC100776147 (bifunctional fucokinase/fucose pyrophosphorylase)
- LOC100803620 (bifunctional fucokinase/fucose pyrophosphorylase)
